# Xylene degradation - Lysobacter auxotrophicus
KEGG pathway laux00622
Organism: Lysobacter auxotrophicus (Prokaryotes > Bacteria > other Gammaproteobacteria > Lysobacter)
The steps and any description are KEGG's general ones. This genome's genes are matched to them by orthology.
Class: Metabolism > Xenobiotics biodegradation and metabolism

## Reactions
2-Hydroxy-2,4-pentadienoate => 4-Hydroxy-2-oxopentanoate. 2-Hydroxy-2,4-pentadienoate + H2O <=> 4-Hydroxy-2-oxopentanoate (R02601, EC 4.2.1.80). Catalysed by 2-keto-4-pentenoate hydratase: LA521A_04220.
2-Hydroxy-5-methyl-cis,cis-muconic semialdehyde => 2-Hydroxy-5-methyl-cis,cis-muconate. 2-Hydroxy-5-methyl-cis,cis-muconic semialdehyde + NAD+ + H2O <=> 2-Hydroxy-5-methyl-cis,cis-muconate + NADH + H+ (R05353, EC 1.2.1.85). Catalysed by aminomuconate-semialdehyde/2-hydroxymuconate-6-semialdehyde dehydrogenase: LA521A_22220.
